Organism: Pisum sativum
Source: MapMan bin assignment (PLAZA 5.0)

Genes assigned to this bin (12):
Psat0s4266g0040, Psat0ss1860g0240, Psat1g026800, Psat2g177320, Psat3g145080, Psat4g073600, Psat5g036840, Psat6g007120, Psat6g028800, Psat6g096680, Psat6g196400, Psat7g258960

MapMan bin: Protein homeostasis > proteolysis > cysteine-type peptidase activities > C97-class peptidase (PPPDE)
Identifier: 19.4.1.7
Parent bin: Protein homeostasis > proteolysis > cysteine-type peptidase activities
